MapMan bin: Protein homeostasis > protein quality control > mitochondrial Hsp70 chaperone system
Species: Oropetium thomaeum
Database: MapMan bin assignment (PLAZA 5.0)
Identifier: 19.1.3
Parent bin: Protein homeostasis > protein quality control
Child terms with annotated genes: Protein homeostasis > protein quality control > mitochondrial Hsp70 chaperone system > chaperone (mtHsc70) (3); Protein homeostasis > protein quality control > mitochondrial Hsp70 chaperone system > co-chaperone (Hsp40) (3); Protein homeostasis > protein quality control > mitochondrial Hsp70 chaperone system > nucleotide exchange factor (MGE) (2)

Protein homeostasis > protein quality control > mitochondrial Hsp70 chaperone system > chaperone (mtHsc70) (3):
Ot_Chr2_gn33048, Ot_Chr2_gn32978, Ot_Chr1_gn31093

Protein homeostasis > protein quality control > mitochondrial Hsp70 chaperone system > co-chaperone (Hsp40) (3):
Ot_Chr10_g16939, Ot_Chr2_g17120, Ot_Chr2_gn32683

Protein homeostasis > protein quality control > mitochondrial Hsp70 chaperone system > nucleotide exchange factor (MGE) (2):
Ot_Chr2_gn32306, Ot_Chr9_gn39690
